EMBL GEMs Leptospira licerasiae serovar Varillal str VAR 010: Nucleotide Salvage Pathway
Organism: Leptospira licerasiae serovar Varillal str VAR 010
80 reactions and 44 genes.
The model file names no subsystems; reactions are grouped by the subsystem or pathway that their identifiers have in BiGG, VMH, KEGG or MetaCyc, so a group may be only a fragment of its pathway.

- Adenine + H+ + H2O => Hypoxanthine + Ammonium in the cytosol. Adenine deaminase (EC 3.5.4.2), encoded by WP_008595678.1.
- Hypoxanthine + 5-Phospho-alpha-D-ribose 1-diphosphate => IMP + Diphosphate in the cytosol. Hypoxanthine phosphoribosyltransferase (Hypoxanthine) (EC 2.4.2.8), encoded by WP_008591530.1.
- H2O + IMP => Inosine + Phosphate in the cytosol. 5'-nucleotidase (IMP) (EC 3.1.3.5), encoded by WP_008591449.1.
- ATP + Inosine => ADP + H+ + IMP in the cytosol. Insosine kinase (EC 2.7.1.73), no gene assigned.
- AMP + ATP <=> 2 ADP in the cytosol. Adenylate kinase (EC 2.7.4.3), encoded by WP_008595434.1.
- AMP + GTP <=> ADP + GDP in the cytosol. Adentylate kinase (GTP) (EC 2.7.4.4), encoded by WP_008595434.1 or WP_081467339.1.
- ATP => CAMP + Diphosphate in the cytosol. Adenylate cyclase (EC 4.6.1.1), encoded by WP_008589752.1 or WP_008590135.1 or WP_008590358.1 or WP_008592101.1 or WP_008593661.1 or (WP_008590792.1 and WP_008594513.1).
- CAMP + H2O => AMP + H+ in the cytosol. 3',5'-cyclic-nucleotide phosphodiesterase (EC 3.1.4.53), encoded by WP_008595102.1.
- Adenine + 5-Phospho-alpha-D-ribose 1-diphosphate => AMP + Diphosphate in the cytosol. Adenine phosphoribosyltransferase (EC 2.4.2.8), encoded by WP_010514444.1.
- 2 ATP + H+ => P1,P4-Bis(5'-adenosyl) tetraphosphate + Diphosphate in the cytosol. Ap4A synthetase (EC 2.7.7), encoded by WP_008591748.1.
- P1,P4-Bis(5'-adenosyl) tetraphosphate + H2O => 2 ADP + 2 H+ in the cytosol. Ap4A hydrolase (EC 3.6.1.41), no gene assigned.
- ATP + H+ + H2O => ITP + Ammonium in the cytosol. ATP amine hydrolysis (spontaneous) (EC 3.5.4.18), spontaneous (no gene).
- AMP + ITP <=> ADP + IDP in the cytosol. Adentylate kinase (ITP), encoded by WP_008595434.1.
- H2O + ITP => H+ + IDP + Phosphate in the cytosol. Nucleoside-triphosphatase (ITP) (EC 3.6.1.5), encoded by WP_008594015.1.
- H2O + ITP => H+ + IMP + Diphosphate in the cytosol. Nucleoside triphosphate pyrophosphorylase (itp) (EC 3.6.1.8), encoded by WP_008590536.1 or WP_008591093.1.
- ATP + CMP <=> ADP + CDP in the cytosol. Cytidylate kinase (CMP) (EC 2.7.4.25), encoded by WP_008595406.1.
- ATP + CDP <=> ADP + CTP in the cytosol. Nucleoside-diphosphate kinase (ATP:CDP) (EC 2.7.4.6), encoded by WP_008593886.1.
- CTP + H2O => CDP + H+ + Phosphate in the cytosol. Nucleoside-triphosphatase (CTP) (EC 3.6.1.5), encoded by WP_008594015.1.
- CDP + H+ + Phosphoenolpyruvate => CTP + Pyruvate in the cytosol. Pyruvate kinase(4) (EC 2.7.1.40), encoded by WP_008589140.1.
- CTP + H2O => CMP + H+ + Diphosphate in the cytosol. Nucleoside triphosphate pyrophosphorylase (ctp) (EC 3.6.1.8), encoded by WP_008590536.1 or WP_008594445.1.
- CTP + Reduced thioredoxin => DCTP + H2O + Oxidized thioredoxin in the cytosol. Ribonucleoside triphosphate reductase  CTP (EC 1.17.4.2), encoded by WP_008592804.1.
- DCTP + H+ + H2O => DUTP + Ammonium in the cytosol. DCTP deaminase (EC 3.5.4.13), encoded by WP_008590361.1.
- DUTP + H2O => DUMP + H+ + Diphosphate in the cytosol. DUTP diphosphatase (EC 3.6.1.23), encoded by WP_008590536.1 or WP_008592672.1.
- DUMP + H2O => Deoxyuridine + Phosphate in the cytosol. 5'-nucleotidase (dUMP) (EC 3.1.3.89), encoded by WP_008591449.1.
- ATP + Deoxyuridine => ADP + DUMP + H+ in the cytosol. Deoxyuridine kinase (ATP:Deoxyuridine) (EC 2.7.1.21), no gene assigned.
- DUMP + 5,10-Methylenetetrahydrofolate => 7,8-Dihydrofolate + DTMP in the cytosol. Thymidylate synthase (EC 2.1.1.45), encoded by WP_008595694.1.
- ATP + DTMP <=> ADP + DTDP in the cytosol. DTMP kinase (EC 2.7.4.9), encoded by WP_008595763.1.
- ATP + DTDP <=> ADP + DTTP in the cytosol. Nucleoside-diphosphate kinase (ATP:dTDP) (EC 2.7.4.6), encoded by WP_008593886.1.
- DTTP + H2O => DTMP + H+ + Diphosphate in the cytosol. Nucleoside triphosphate pyrophosphorylase (dttp) (EC 3.6.1.19), encoded by WP_008590536.1.
- DTMP + H2O => Phosphate + Thymidine in the cytosol. 5'-nucleotidase (dTMP) (EC 3.1.3.89), encoded by WP_008591449.1.
- ATP + Thymidine => ADP + DTMP + H+ in the cytosol. Thymidine kinase (ATP:thymidine) (EC 2.7.1.21), encoded by WP_008595763.1.
- ATP + DUMP <=> ADP + DUDP in the cytosol. Uridylate kinase (dUMP) (EC 2.7.4.9), encoded by WP_008592152.1 or WP_008595406.1 or WP_008595763.1.
- ATP + DUDP <=> ADP + DUTP in the cytosol. Nucleoside-diphosphate kinase (ATP:dUDP) (EC 2.7.4.6), encoded by WP_008593886.1.
- ATP + DCDP <=> ADP + DCTP in the cytosol. Nucleoside-diphosphate kinase (ATP:dCDP) (EC 2.7.4.6), encoded by WP_008593886.1.
- DCTP + H2O => DCMP + H+ + Diphosphate in the cytosol. Nucleoside triphosphate pyrophosphorylase (dctp) (EC 3.6.1.65), encoded by WP_008590536.1 or WP_008594445.1.
- ATP + DCMP <=> ADP + DCDP in the cytosol. Cytidylate kinase (dCMP) (EC 2.7.4.25), encoded by WP_008595406.1.
- DCMP + H2O => Deoxycytidine + Phosphate in the cytosol. 5'-nucleotidase (dCMP) (EC 3.1.3.89), encoded by WP_008591449.1.
- CDP + Reduced thioredoxin => DCDP + H2O + Oxidized thioredoxin in the cytosol. Ribonucleoside-diphosphate reductase (CDP) (EC 1.17.4.1), encoded by WP_008591404.1 or WP_008592903.1.
- 2 GTP => 2 Diphosphate + Cyclic diguanosine monophosphate in the cytosol. Diguanylate cyclase, encoded by WP_008588853.1 or WP_008588980.1 or WP_008589179.1 or WP_008591244.1 or WP_008591414.1 or WP_008592005.1 or WP_008592223.1 or WP_008592708.1 or WP_008594453.1.
- GTP + H+ + H2O => Ammonium + XTP in the cytosol. GTP amine hydrolysis (spontaneous), spontaneous (no gene).
- H2O + XTP => H+ + Diphosphate + Xanthosine 5'-phosphate in the cytosol. Nucleoside triphosphate pyrophosphorylase (xtp) (EC 3.6.1.66), encoded by WP_008591093.1.
- H2O + Xanthosine 5'-phosphate => Phosphate + Xanthosine in the cytosol. 5'-nucleotidase (XMP) (EC 3.1.3.5), encoded by WP_008591449.1.
- Guanine + 5-Phospho-alpha-D-ribose 1-diphosphate => GMP + Diphosphate in the cytosol. Guanine phosphoribosyltransferase (EC 2.4.2.8), encoded by WP_008591530.1.
- ATP + GMP <=> ADP + GDP in the cytosol. Guanylate kinase (GMP:ATP) (EC 2.7.4.8), encoded by WP_081467339.1.
- GMP + H2O => Guanosine + Phosphate in the cytosol. 5'-nucleotidase (GMP) (EC 3.1.3.5), encoded by WP_008591449.1.
- ATP + Guanosine => ADP + GMP + H+ in the cytosol. Guanosine kinase (EC 2.7.1.73), no gene assigned.
- H2O + 5-Phosphoguanylyl(3->5)guanosine => 2 GMP + H+ in the cytosol. Linear diguanylate phosphodiesterase, no gene assigned.
- ATP + GDP <=> ADP + GTP in the cytosol. Nucleoside-diphosphate kinase (ATP:GDP) (EC 2.7.4.6), encoded by WP_008593886.1.
- ATP + UDP <=> ADP + UTP in the cytosol. Nucleoside-diphosphate kinase (ATP:UDP) (EC 2.7.4.6), encoded by WP_008593886.1.
- H2O + UTP => H+ + Diphosphate + UMP in the cytosol. Nucleoside triphosphate pyrophosphorylase (utp) (EC 3.6.1.8), encoded by WP_008590536.1.
- H2O + UMP => Phosphate + Uridine in the cytosol. 5'-nucleotidase (UMP) (EC 3.1.3.5), encoded by WP_008591449.1.
- GTP + Uridine => GDP + H+ + UMP in the cytosol. Uridine kinase (GTP:Uridine) (EC 2.7.1.48), no gene assigned.
- ATP + UMP <=> ADP + UDP in the cytosol. UMP kinase (EC 2.7.4.4), encoded by WP_008592152.1 or WP_008595406.1.
- Reduced thioredoxin + UTP => DUTP + H2O + Oxidized thioredoxin in the cytosol. Ribonucleoside triphosphate reductase  UTP (EC 1.17.4.2), encoded by WP_008592804.1.
- ATP + H+ + Nicotinate D-ribonucleotide <=> Deamino-NAD+ + Diphosphate in the cytosol. Nicotinate-nucleotide adenylyltransferase (EC 2.7.7.18), encoded by WP_008593613.1.
- CMP + H2O => Cytidine + Phosphate in the cytosol. 5'-nucleotidase (CMP) (EC 3.1.3.91), encoded by WP_008591449.1.
- Cytidine + GTP => CMP + GDP + H+ in the cytosol. Cytidine kinase (GTP) (EC 2.7.1.48), no gene assigned.
- AMP + H2O => Adenosine + Phosphate in the cytosol. 5'-nucleotidase (AMP) (EC 3.1.3.5), encoded by WP_008591449.1.
- Adenosine + H+ + H2O => Inosine + Ammonium in the cytosol. Adenosine deaminase (EC 3.5.4.4), encoded by WP_008594200.1 or WP_008595678.1 or WP_008597397.1.
- Adenosine + ATP => ADP + AMP + H+ in the cytosol. Adenosine kinase (EC 2.7.1.74), encoded by WP_008595434.1.
- GTP + H2O => GDP + H+ + Phosphate in the cytosol. Nucleoside-triphosphatase (GTP) (EC 3.6.5.6), encoded by WP_008594015.1.
- GTP + H2O => GMP + H+ + Diphosphate in the cytosol. Nucleoside triphosphate pyrophosphorylase (gtp) (EC 3.6.1.8), encoded by WP_008590536.1.
- ATP + H2O => AMP + H+ + Diphosphate in the cytosol. Nucleoside triphosphate pyrophosphorylase (atp) (EC 3.6.1.8), encoded by WP_008590536.1.
- H+ + Phosphoenolpyruvate + UDP => Pyruvate + UTP in the cytosol. Pyruvate kinase(2) (EC 2.7.1.40), encoded by WP_008589140.1.
- GDP + H+ + Phosphoenolpyruvate => GTP + Pyruvate in the cytosol. Pyruvate kinase(3) (EC 2.7.1.40), encoded by WP_008589140.1.
- ADP + Reduced thioredoxin => DADP + H2O + Oxidized thioredoxin in the cytosol. Ribonucleoside-diphosphate reductase (ADP) (EC 1.17.4.1), encoded by WP_008591404.1 or WP_008592903.1.
- ATP + DAMP <=> ADP + DADP in the cytosol. Deoxyadenylate kinase (EC 2.7.4.3), encoded by WP_008595434.1 or WP_008597180.1.
- ATP + DADP <=> ADP + DATP in the cytosol. Nucleoside-diphosphate kinase (ATP:dADP) (EC 2.7.4.6), encoded by WP_008593886.1.
- DATP + H2O => DAMP + H+ + Diphosphate in the cytosol. Nucleoside triphosphate pyrophosphorylase (datp) (EC 3.6.1.19), encoded by WP_008590536.1.
- DAMP + H2O => Deoxyadenosine + Phosphate in the cytosol. 5'-nucleotidase (dAMP) (EC 3.1.3.89), encoded by WP_008591449.1.
- GDP + Reduced thioredoxin => DGDP + H2O + Oxidized thioredoxin in the cytosol. Ribonucleoside-diphosphate reductase (GDP) (EC 1.17.4.1), encoded by WP_008591404.1 or WP_008592903.1.
- ATP + DGMP <=> ADP + DGDP in the cytosol. Deoxyguanylate kinase (dGMP:ATP) (EC 2.7.4.8), encoded by WP_081467339.1.
- ATP + DGDP <=> ADP + DGTP in the cytosol. Nucleoside-diphosphate kinase (ATP:dGDP) (EC 2.7.4.6), encoded by WP_008593886.1.
- DGTP + H2O => DGMP + H+ + Diphosphate in the cytosol. Nucleoside triphosphate pyrophosphorylase (dgtp) (EC 3.6.1.19), encoded by WP_008590536.1.
- DGMP + H2O => Deoxyguanosine + Phosphate in the cytosol. 5'-nucleotidase (dGMP) (EC 3.1.3.89), encoded by WP_008591449.1.
- DGTP + H2O => Deoxyguanosine + Inorganic triphosphate in the cytosol. Nucleoside triphosphate tripolyhydrolase (EC 3.1.5.1), encoded by WP_008592423.1.
- Reduced thioredoxin + UDP => DUDP + H2O + Oxidized thioredoxin in the cytosol. Ribonucleoside-diphosphate reductase (UDP) (EC 1.17.4.1), encoded by WP_008591404.1 or WP_008592903.1.
- ATP + Reduced thioredoxin => DATP + H2O + Oxidized thioredoxin in the cytosol. Ribonucleoside triphosphate reductase  ATP (EC 1.17.4.2), encoded by WP_008592804.1.
- ATP + Flavodoxin (reduced) - obsolete => DATP + H2O + Flavodoxin (oxidized) - obsolete in the cytosol. Ribonucleoside-triphosphate reductase (ATP) (flavodoxin), no gene assigned.
- GTP + Reduced thioredoxin => DGTP + H2O + Oxidized thioredoxin in the cytosol. Ribonucleoside triphosphate reductase  GTP (EC 1.17.4.2), encoded by WP_008592804.1.

Genes: WP_008594200.1, WP_008595678.1, WP_008597397.1, WP_008595434.1, WP_081467339.1, WP_008589752.1, WP_008590135.1, WP_008590358.1, WP_008592101.1, WP_008593661.1, WP_008590792.1, WP_008594513.1, WP_010514444.1, WP_008591748.1, WP_008595406.1, WP_008597180.1, WP_008590361.1, WP_008588853.1, WP_008588980.1, WP_008589179.1, WP_008591244.1, WP_008591414.1, WP_008592005.1, WP_008592223.1, WP_008592708.1, WP_008594453.1, WP_008595763.1, WP_008590536.1, WP_008592672.1, WP_008591530.1, WP_008593886.1, WP_008593613.1, WP_008591449.1, WP_008594015.1, WP_008591093.1, WP_008594445.1, WP_008592423.1, WP_008595102.1, WP_008589140.1, WP_008591404.1, WP_008592903.1, WP_008592804.1, WP_008595694.1, WP_008592152.1